Phosphonate and phosphinate metabolism - Orrella marina
KEGG pathway boz00440
Organism: Orrella marina (Prokaryotes > Bacteria > Betaproteobacteria > Orrella)
The steps and any description are KEGG's general ones. This genome's genes are matched to them by orthology.
Class: Metabolism > Metabolism of other amino acids

Natural products containing carbon-phosphorous bonds, so-called C-P compounds, are derivatives of phosphonate and phosphinate with substitution of alkyl group for hydrogen of phosphorus-hydrogen bonds. C-P compounds have been found in many organisms, but only protists and bacteria, mostly Actinobacteria, have biosynthetic capacity. A common reaction in the biosynthetic pathway is C-P bond forming reaction from phosphoenolpyruvate (PEP) to phosphonopyruvate (PnPy) catalyzed by PEP phosphomutase. 2-Aminoethylphosphonate (AEP) is the most abundant C-P compound in the natural world. AEP derivatives include phosphonoprotein, phosphonoglycan, and phosphonolipid. Other known C-P compounds are bioactive substances used in medicine (antibiotics) and agriculture (herbicide) such as fosfomycin, FR-33289, rhizocticin, and bialaphos.

Reactions:
- Phosphonoacetaldehyde => Acetaldehyde. Phosphonoacetaldehyde + H2O <=> Acetaldehyde + Orthophosphate (R00747, EC 3.11.1.1). Catalysed by phosphonoacetaldehyde hydrolase: DBV39_14765.
- Phosphonoacetate => Acetate. Phosphonoacetate + H2O <=> Acetate + Orthophosphate (R00318, EC 3.11.1.2). Catalysed by phosphonoacetate hydrolase: phnA (DBV39_15360).
